L-valine degradation in Maylandia zebra

Class: Amino-acid degradation. Proteins placed by automatic annotation (unreviewed entries).

Member: 3-hydroxyisobutyrate dehydrogenase (EC 1.1.1.31). Genes: ENSMZEG00005010300.1 (A0A3P9BUM8), ENSMZEG00005014049.1 (A0A3P9C8X0)
  3-hydroxy-2-methylpropanoate + NAD(+) = 2-methyl-3-oxopropanoate + NADH + H(+) [RHEA:17681]
Member: 3-hydroxyisobutyryl-CoA hydrolase (EC 3.1.2.4). Genes: ENSMZEG00005014450.1 (A0A3P9CAE1)
  3-hydroxy-2-methylpropanoyl-CoA + H2O = 3-hydroxy-2-methylpropanoate + CoA + H(+) [RHEA:20888]
